# Protein homeostasis > ubiquitin-proteasome system > ubiquitin-fold protein conjugation > Cullin-based ubiquitylation complexes > CUL3-BTB E3 ubiquitin ligase complexes > BTB/POZ substrate adaptor activities > substrate adaptor (SETH6)

Organism: Selaginella moellendorffii
Source: MapMan bin assignment (PLAZA 5.0)

Genes assigned to this bin (2):
- SMO115G0165
- SMO367G1052

Identifier: 19.2.2.8.2.2.11
Parent bin: Protein homeostasis > ubiquitin-proteasome system > ubiquitin-fold protein conjugation > Cullin-based ubiquitylation complexes > CUL3-BTB E3 ubiquitin ligase complexes > BTB/POZ substrate adaptor activities
